A KEGG organism pathway
Organism: Sporolactobacillus terrae (Prokaryotes > Bacteria > Bacilli > Sporolactobacillus)
Derived from the reference map by orthology, which does not show that the pathway is active here.

Reactions
Catechol => 2-Hydroxymuconate semialdehyde. Catechol + Oxygen <=> 2-Hydroxymuconate semialdehyde (R00816, EC 1.13.11.2). Catalysed by catechol 2,3-dioxygenase: C0679_09185.
2-Carboxy-2,5-dihydro-5-oxofuran-2-acetate <=> 2-Oxo-2,3-dihydrofuran-5-acetate. 2-Carboxy-2,5-dihydro-5-oxofuran-2-acetate <=> 2-Oxo-2,3-dihydrofuran-5-acetate + CO2 (R03470, EC 4.1.1.44). Catalysed by 4-carboxymuconolactone decarboxylase: C0679_12985.
3-Sulfocatechol => 2-Hydroxymuconate. 3-Sulfocatechol + Oxygen + H2O <=> 2-Hydroxymuconate + Sulfite (R07795, EC 1.13.11.2). Catalysed by catechol 2,3-dioxygenase: C0679_09185.

Name of this pathway: Benzoate degradation - Sporolactobacillus terrae
KEGG pathway stea00362
Class: Metabolism > Xenobiotics biodegradation and metabolism
